Transport, extracellular in Acidiphilium multivorum AIU301
Subsystem of EMBL GEMs Acidiphilium multivorum AIU301, a genome-scale metabolic model of Acidiphilium multivorum AIU301. It holds 29 reactions and 13 genes.
The model file names no subsystems; reactions are grouped by the subsystem or pathway that their identifiers have in BiGG, VMH, KEGG or MetaCyc, so a group may be only a fragment of its pathway.

1. Acetaldehyde reversible transport (ACALDt)
   Acetaldehyde [extracellular space] ⇌ Acetaldehyde [cytosol]
   Genes: none (spontaneous)

2. N-acetylneuraminate proton symport (ACNAMt2)
   N-Acetylneuraminate [extracellular space] + H+ [extracellular space] → N-Acetylneuraminate [cytosol] + H+ [cytosol]
   Genes: WP_007423080.1 or WP_013640582.1

3. L arganine reversible transport via proton symport (ARGt2r)
   L-Arginine [extracellular space] + H+ [extracellular space] → L-Arginine [cytosol] + H+ [cytosol]
   Genes: WP_013640740.1 or (WP_007423148.1 and WP_013640740.1)

4. ARGtiDF (ARGt5r)
   L-Arginine [extracellular space] ⇌ L-Arginine [cytosol]
   Genes: WP_007423148.1

5. Benzoate transport (diffusion) (BZt)
   Benzoate [extracellular space] ⇌ Benzoate [cytosol]
   Genes: none (spontaneous)

6. Citrate transport via succinate antiport (CITt7)
   Succinate [cytosol] + Citrate [extracellular space] → Citrate [cytosol] + Succinate [extracellular space]

7. CO2 transporter via diffusion (CO2t)
   CO2 [extracellular space] ⇌ CO2 [cytosol]
   Genes: none (spontaneous)

8. Deoxyadenosine transport in via proton symport (DADNt2)
   Deoxyadenosine [extracellular space] + H+ [extracellular space] → Deoxyadenosine [cytosol] + H+ [cytosol]
   Genes: WP_007422770.1

9. Ethanolamine transport via diffusion  extracellular (ETHAt)
   Ethanolamine [extracellular space] ⇌ Ethanolamine [cytosol]

10. D-glucose transport in via proton symport (GLCt2)
   D-Glucose [extracellular space] + H+ [extracellular space] → D-Glucose [cytosol] + H+ [cytosol]
   Genes: WP_039889235.1

11. Glyceraldehyde facilitated diffusion (GLYALDt)
   D-Glyceraldehyde [extracellular space] ⇌ D-Glyceraldehyde [cytosol]
   Genes: WP_013640794.1

12. Glycerol transport via channel (GLYCt)
   Glycerol [cytosol] ⇌ Glycerol [extracellular space]
   Genes: WP_013640794.1

13. Guanosine transport in via proton symport (GSNt2)
   Guanosine [extracellular space] + H+ [extracellular space] → Guanosine [cytosol] + H+ [cytosol]
   Genes: WP_007422770.1

14. H2O transport via diffusion (H2Ot)
   H2O [extracellular space] ⇌ H2O [cytosol]
   Genes: none (spontaneous)

15. H2St
   Hydrogen sulfide [extracellular space] ⇌ Hydrogen sulfide [cytosol]
   Genes: none (spontaneous)

16. Potassium reversible transport  via proton symport (Kt2r)
   H+ [extracellular space] + Potassium [extracellular space] → H+ [cytosol] + Potassium [cytosol]
   Genes: WP_013641164.1

17. L lactate reversible transport via proton symport (L_LACt2r)
   H+ [extracellular space] + L-Lactate [extracellular space] ⇌ H+ [cytosol] + L-Lactate [cytosol]
   Genes: WP_013639473.1

18. LYStiDF (LYSt5r)
   L-Lysine [extracellular space] ⇌ L-Lysine [cytosol]
   Genes: WP_007423148.1

19. Nicotinamide acid uptake (NCAMUP)
   Nicotinamide [extracellular space] → Nicotinamide [cytosol]

20. Ammonia reversible transport (NH4t)
   Ammonium [extracellular space] ⇌ Ammonium [cytosol]
   Genes: WP_013635015.1 (can also be spontaneous)

21. O2 transport  diffusion (O2t)
   O2 [extracellular space] ⇌ O2 [cytosol]
   Genes: none (spontaneous)

22. Ornithine transport via diffusion (ORNt)
   Ornithine [extracellular space] ⇌ Ornithine [cytosol]
   Genes: WP_007423148.1

23. Phosphate reversible transport via symport (PIt2r)
   H+ [extracellular space] + Phosphate [extracellular space] ⇌ H+ [cytosol] + Phosphate [cytosol]
   Genes: WP_041664640.1

24. L proline reversible transport via proton symport (PROt2r)
   H+ [extracellular space] + L-Proline [extracellular space] ⇌ H+ [cytosol] + L-Proline [cytosol]
   Genes: WP_007421895.1 or WP_013640582.1

25. Pyridoxine transport via diffusion (PYDXNtr)
   Pyridoxine [extracellular space] ⇌ Pyridoxine [cytosol]

26. Pyruvate transport in via proton symport (PYRt2)
   H+ [extracellular space] + Pyruvate [extracellular space] ⇌ H+ [cytosol] + Pyruvate [cytosol]
   Genes: WP_013639473.1

27. Spermidine transport out via proton antiport (SPMDt3)
   Spermidine [cytosol] + H+ [extracellular space] → H+ [cytosol] + Spermidine [extracellular space]
   Genes: WP_007421764.1

28. Urea transport via facilitate diffusion (UREAt)
   Urea [extracellular space] ⇌ Urea [cytosol]
   Genes: WP_013640794.1

29. Xanthosine transport in via proton symport (XTSNt2)
   H+ [extracellular space] + Xanthosine [extracellular space] ⇌ H+ [cytosol] + Xanthosine [cytosol]
   Genes: WP_007422770.1

Genes: WP_007423080.1, WP_013640582.1, WP_013640740.1, WP_007423148.1, WP_007422770.1, WP_039889235.1, WP_013640794.1, WP_013641164.1, WP_013639473.1, WP_013635015.1, WP_041664640.1, WP_007421895.1, WP_007421764.1